Type II secretion/Type IV pili in Desulfosporosinus orientis DSM 765

Genome GCF_000235605.1 (Clostridia); 11 of 27 orthologous groups present.

- FimT, Type IV pilus assembly protein FimT or FimU (COG4970): DESOR_RS27270 (WP_014183488.1, 185 aa)
- GspE, Type II secretion system/type IV pilus assembly ATPase GspE/PulE/PilB (COG2804): DESOR_RS04935 (WP_042330827.1, 562 aa), DESOR_RS29935 (WP_014183486.1, 687 aa)
- GspF, Type II secretion system/type IV pilus membrane platform protein GspF/PulF/PilC (COG1459): DESOR_RS04835 (WP_014183487.1, 402 aa), DESOR_RS04945 (WP_014183509.1, 400 aa)
- GspL, Type II secretion system/type IV pilus alignment protein GspL/PulL/PilM (COG4972): DESOR_RS04865 (WP_014183493.1, 357 aa), DESOR_RS04960 (WP_148265228.1, 338 aa)
- GspM, Type II secretion system/type IV pilus alignment protein GspM/PulM/PilN (COG3166): DESOR_RS04870 (WP_014183494.1, 182 aa)
- GspO, Type II secretion system/type IV prepilin peptidase GspO/PulO/PilD (COG1989): DESOR_RS04955 (WP_042330830.1, 257 aa)
- GspO, Type II secretion system/type IV prepilin peptidase GspO/PulO/PilD (COG2165): DESOR_RS04850 (WP_014183490.1, 202 aa), DESOR_RS04925 (WP_014183505.1, 169 aa), DESOR_RS04950 (WP_014183510.1, 161 aa), DESOR_RS27275 (WP_014183489.1, 132 aa), DESOR_RS30535 (WP_014183485.1, 141 aa)
- PilO, Type II secretion system/type IV pilus alignment protein PilO (COG3167): DESOR_RS04875 (WP_014183495.1, 205 aa)
- PilF, Type IV pilus assembly pilotin PilF, contains TPR repeats (COG3063): DESOR_RS01590 (WP_014182863.1, 503 aa), DESOR_RS01595 (WP_014182864.1, 586 aa)
- PilJ, PilJ domain of type IV pilus chemoreceptor PilJ (COG6004): DESOR_RS10180 (WP_014184513.1, 517 aa)
- PilT, Type IV pilus retraction ATPase PilT/PilU (COG2805): DESOR_RS04940 (WP_014183508.1, 348 aa)
Not found in this genome: EpsS (COG6003), GspC (COG3031), GspD (COG1450), GspN (COG6001), GspS (COG6002), ComE (COG4796), PulJ (COG4795), FimV (COG3170), PilA (COG4969), PilE (COG4968), PilV (COG4967), PilW (COG4966), PilX (COG4726), PilY1 (COG3419), PilX2 (COG6006), PilY2 (COG6005)
